A KEGG organism pathway
Organism: Drosophila virilis (Eukaryotes > Animals > Insects > Diptera)
Projected from a reference pathway through KEGG orthologs, so not all of it need apply to this organism.

Genes:
- CkIIbeta2 (6626794): casein kinase II subunit beta' [K03115]
- CkIIbeta (6633443): casein kinase II subunit beta isoform X2 [K03115]
- CkIIalpha (6635251): casein kinase II subunit alpha [K03097; EC 2.7.11.1]
- Mat89Ba (6630892): nucleolar protein 6 isoform X1 [K14544]
- 6627578: ribosomal RNA-processing protein 7 homolog A [K14545]
- 6626514: WD repeat-containing protein 43 isoform X2 [K14546]
- 6633428: U3 small nucleolar RNA-associated protein 15 homolog [K14549]
- l(2)k09022 (6627646): HEAT repeat-containing protein 1 homolog isoform X1 [K14550]
- l(2)05287 (6628437): WD repeat-containing protein 75 [K14552]
- 6632249: WD repeat-containing protein 36 [K14554]
- 6626117: transducin beta-like protein 3 isoform X3 [K14555]
- 6630681: WD repeat-containing protein 3 [K14556]
- 6631608: U3 small nucleolar RNA-associated protein 6 homolog [K14557]
- 6626411: periodic tryptophan protein 2 homolog [K14558]
- 6626854: U3 small nucleolar ribonucleoprotein protein IMP3 [K14560]
- 6629301: U3 small nucleolar ribonucleoprotein protein IMP4 [K14561]
- Fib (6626058): rRNA 2'-O-methyltransferase fibrillarin [K14563; EC 2.1.1.-]
- Nop56 (6630564): nucleolar protein 56 [K14564]
- nop5 (6627541): nucleolar protein 58 [K14565]
- hoip (6628804): NHP2-like protein 1 homolog [K12845]
- Nop60B (6624774): H/ACA ribonucleoprotein complex subunit 4 [K11131; EC 5.4.99.-]
- NHP2 (6622733): H/ACA ribonucleoprotein complex subunit 2-like protein [K11129]
- Gar1 (6636260): probable H/ACA ribonucleoprotein complex subunit 1 [K11128]
- Nop10 (6626556): H/ACA ribonucleoprotein complex subunit 3 [K11130]
- Bka (6629096): rRNA-processing protein FCF1 homolog [K14566]
- 6623826: U3 small nucleolar RNA-associated protein 14 homolog A [K14567]
- drosha (6636328): ribonuclease 3 [K03685; EC 3.1.26.3]
- 6633298: ribosomal RNA small subunit methyltransferase NEP1 [K14568; EC 2.1.1.260]
- 6622840: ribosome biogenesis protein BMS1 homolog [K14569]
- l(1)G0020 (6635541): RNA cytidine acetyltransferase [K14521; EC 2.3.1.-]
- Rtc1 (6631530): probable RNA 3'-terminal phosphate cyclase-like protein [K11108]
- Pop1 (6632058): ribonucleases P/MRP protein subunit POP1 isoform X1 [K01164; EC 3.1.26.5]
- Pop4 (6623810): ribonuclease P protein subunit p29 [K03538; EC 3.1.26.5]
- Pop5 (6624047): ribonuclease P/MRP protein subunit POP5 [K03537; EC 3.1.26.5]
- Rpp25 (6626706): ribonuclease P protein subunit p25-like protein [K14525; EC 3.1.26.5]
- Rpp30 (6628719): ribonuclease P protein subunit p30 [K03539; EC 3.1.26.5]
- Rexo5 (6623742): uncharacterized protein Rexo5 [K14570; EC 3.1.-.-]
- 6633211: RNA exonuclease 1 homolog [K14570; EC 3.1.-.-]
- pcm (6634679): 5'-3' exoribonuclease 1 isoform X1 [K12618; EC 3.1.13.-]
- Rat1 (6629699): 5'-3' exoribonuclease 2 homolog isoform X1 [K12619; EC 3.1.13.-]
- Non1 (6626061): nucleolar GTP-binding protein 1 [K06943]
- Ns2 (6627245): uncharacterized protein Ns2 [K14537]
- Ns1 (6632734): guanine nucleotide-binding protein-like 3 homolog [K14538]
- smid (6622277): nuclear valosin-containing protein-like [K14571]
- 6635969: midasin [K14572]
- 6625043: RNA-binding protein 28 [K14573]
- 6632163: RNA-binding protein NOB1 [K11883]
- 138911205: uncharacterized protein [K07936]
- 6632744: GTP-binding nuclear protein Ran [K07936]
- Ran (6633268): GTP-binding nuclear protein Ran [K07936]
- emb (6634149): exportin-1 [K14290]
- Nmd3 (6634528): 60S ribosomal export protein NMD3 [K07562]
- sbr (6631403): nuclear RNA export factor 1 [K14284]
- 6633679: NTF2-related export protein [K14285]
- eIF6 (6626933): eukaryotic translation initiation factor 6 [K03264]
- Sbds (6623626): ribosome maturation protein SBDS [K14574]
- 6623887: elongation factor-like GTPase 1 [K14536; EC 3.6.5.-]
- Ns3 (6632060): large subunit GTPase 1 homolog [K14539; EC 3.6.1.-]
- 6635758: ATPase family gene 2 protein homolog A [K14575]
- Ak6 (6625159): adenylate kinase isoenzyme 6 homolog [K18532; EC 2.7.4.3]
- RIOK1 (6624307): serine/threonine-protein kinase RIO1 [K07178; EC 2.7.11.1]
- RIOK2 (6630631): uncharacterized protein RIOK2 [K07179; EC 2.7.11.1]
- 116649930: small subunit ribosomal RNA [K01979]
- 116649934: small subunit ribosomal RNA [K01979]
- 116649936: small subunit ribosomal RNA [K01979]
- 116649937: small subunit ribosomal RNA [K01979]
- 116650128: small subunit ribosomal RNA [K01979]
- 116650170: small subunit ribosomal RNA [K01979]
- 116650180: small subunit ribosomal RNA [K01979]
- 116650181: small subunit ribosomal RNA [K01979]
- 116650182: small subunit ribosomal RNA [K01979]
- 116650183: small subunit ribosomal RNA [K01979]
- 116650184: small subunit ribosomal RNA [K01979]
- 116650186: small subunit ribosomal RNA [K01979]
- 116650187: small subunit ribosomal RNA [K01979]
- 116650203: small subunit ribosomal RNA [K01979]
- 116650204: small subunit ribosomal RNA [K01979]
- 116650207: small subunit ribosomal RNA [K01979]
- 116650213: small subunit ribosomal RNA [K01979]
- 116650214: small subunit ribosomal RNA [K01979]
- 116650217: small subunit ribosomal RNA [K01979]
- 116650218: small subunit ribosomal RNA [K01979]
- 116650222: small subunit ribosomal RNA [K01979]
- 116650223: small subunit ribosomal RNA [K01979]
- 116650240: small subunit ribosomal RNA [K01979]
- 116650241: small subunit ribosomal RNA [K01979]
- 6636945: small subunit ribosomal RNA [K01979]
- 6636950: small subunit ribosomal RNA [K01979]
- 6637044: small subunit ribosomal RNA [K01979]
- 116649929: 5.8S ribosomal RNA [K01986]
- 116649932: 5.8S ribosomal RNA [K01986]
- 116649933: 5.8S ribosomal RNA [K01986]
- 116650101: 5.8S ribosomal RNA [K01986]
- 116650102: 5.8S ribosomal RNA [K01986]
- 116650103: 5.8S ribosomal RNA [K01986]
- 116650114: 5.8S ribosomal RNA [K01986]
- 116650127: 5.8S ribosomal RNA [K01986]
- 116650169: 5.8S ribosomal RNA [K01986]
- 116650174: 5.8S ribosomal RNA [K01986]
- 116650177: 5.8S ribosomal RNA [K01986]
- 116650178: 5.8S ribosomal RNA [K01986]
- 116650179: 5.8S ribosomal RNA [K01986]
- 116650185: 5.8S ribosomal RNA [K01986]
- 116650194: 5.8S ribosomal RNA [K01986]
- 116650198: 5.8S ribosomal RNA [K01986]
- 116650199: 5.8S ribosomal RNA [K01986]
- 116650200: 5.8S ribosomal RNA [K01986]
- 116650202: 5.8S ribosomal RNA [K01986]
- 116650206: 5.8S ribosomal RNA [K01986]
- 116650211: 5.8S ribosomal RNA [K01986]
- 116650212: 5.8S ribosomal RNA [K01986]
- 116650215: 5.8S ribosomal RNA [K01986]
- 116650216: 5.8S ribosomal RNA [K01986]
- 116650219: 5.8S ribosomal RNA [K01986]
- 116650221: 5.8S ribosomal RNA [K01986]
- 116650233: 5.8S ribosomal RNA [K01986]
- 116650235: 5.8S ribosomal RNA [K01986]
- 116650238: 5.8S ribosomal RNA [K01986]
- 116650239: 5.8S ribosomal RNA [K01986]
- 6636519: 5.8S ribosomal RNA [K01986]
- 6636521: 5.8S ribosomal RNA [K01986]
- 6636533: 5.8S ribosomal RNA [K01986]
- 6636541: 5.8S ribosomal RNA [K01986]
- 6636871: 5.8S ribosomal RNA [K01986]
- 6636905: 5.8S ribosomal RNA [K01986]
- 6636944: 5.8S ribosomal RNA [K01986]
- 6636952: 5.8S ribosomal RNA [K01986]
- 6637109: 5.8S ribosomal RNA [K01986]
- 6637235: 5.8S ribosomal RNA [K01986]
- 116650188: large subunit ribosomal RNA [K01982]
- 116650189: large subunit ribosomal RNA [K01982]
- 116650190: large subunit ribosomal RNA [K01982]
- 116650191: large subunit ribosomal RNA [K01982]
- 116650192: large subunit ribosomal RNA [K01982]
- 116650193: large subunit ribosomal RNA [K01982]
- 116650195: large subunit ribosomal RNA [K01982]
- 116650208: large subunit ribosomal RNA [K01982]
- 116650209: large subunit ribosomal RNA [K01982]
- 116650210: large subunit ribosomal RNA [K01982]
- 138911729: large subunit ribosomal RNA [K01982]
- 138911730: large subunit ribosomal RNA [K01982]
- 116651154: 5S ribosomal RNA [K01981]
- 116651155: 5S ribosomal RNA [K01981]
- 116651156: 5S ribosomal RNA [K01981]
- 116651157: 5S ribosomal RNA [K01981]
- 116651158: 5S ribosomal RNA [K01981]
- 116651159: 5S ribosomal RNA [K01981]
- 116651160: 5S ribosomal RNA [K01981]
- 116651161: 5S ribosomal RNA [K01981]
- 116651162: 5S ribosomal RNA [K01981]
- 116651163: 5S ribosomal RNA [K01981]
- 116651164: 5S ribosomal RNA [K01981]
- 116651165: 5S ribosomal RNA [K01981]
- 116651166: 5S ribosomal RNA [K01981]
- 116651167: 5S ribosomal RNA [K01981]
- 116651168: 5S ribosomal RNA [K01981]
- 116651169: 5S ribosomal RNA [K01981]
- 116651170: 5S ribosomal RNA [K01981]
- 116651171: 5S ribosomal RNA [K01981]
- 116651172: 5S ribosomal RNA [K01981]
- 6625126: 5S ribosomal RNA [K01981]
- 6625127: 5S ribosomal RNA [K01981]
- 6625128: 5S ribosomal RNA [K01981]
- 6625129: 5S ribosomal RNA [K01981]
- 6625130: 5S ribosomal RNA [K01981]
- 6625131: 5S ribosomal RNA [K01981]
- 6625132: 5S ribosomal RNA [K01981]
- 6625133: 5S ribosomal RNA [K01981]
- 6625134: 5S ribosomal RNA [K01981]
- 6625135: 5S ribosomal RNA [K01981]
- 6625136: 5S ribosomal RNA [K01981]
- 6625137: 5S ribosomal RNA [K01981]
- 6625138: 5S ribosomal RNA [K01981]
- 6625139: 5S ribosomal RNA [K01981]
- 6625284: 5S ribosomal RNA [K01981]
- 6625285: 5S ribosomal RNA [K01981]
- 6625286: 5S ribosomal RNA [K01981]
- 6625287: 5S ribosomal RNA [K01981]
- 6625288: 5S ribosomal RNA [K01981]
- 6625289: 5S ribosomal RNA [K01981]
- 6625807: 5S ribosomal RNA [K01981]
- 6625809: 5S ribosomal RNA [K01981]
- 6626160: 5S ribosomal RNA [K01981]
- 6626243: 5S ribosomal RNA [K01981]
- 6626244: 5S ribosomal RNA [K01981]
- 6626245: 5S ribosomal RNA [K01981]
- 6626246: 5S ribosomal RNA [K01981]
- 6626841: 5S ribosomal RNA [K01981]
- 6626842: 5S ribosomal RNA [K01981]
- 6626849: 5S ribosomal RNA [K01981]
- 6636990: 5S ribosomal RNA [K01981]
- 6636991: 5S ribosomal RNA [K01981]
- 6636992: 5S ribosomal RNA [K01981]
- 6637135: 5S ribosomal RNA [K01981]
- 6637137: 5S ribosomal RNA [K01981]
- 6637173: 5S ribosomal RNA [K01981]
- 116649750: small nucleolar RNA U3 [K14483]
- 6625821: small nucleolar RNA U3 [K14483]

Name of this pathway: Ribosome biogenesis in eukaryotes - Drosophila virilis
KEGG pathway dvi03008
Class: Genetic Information Processing > Translation
